A KEGG organism pathway
Organism: Deinococcus irradiatisoli (Prokaryotes > Bacteria > Deinococcota > Deinococcus)
Projected from a reference pathway through KEGG orthologs, so not all of it need apply to this organism.

Genes:
* DKM44_11860: single-stranded-DNA-specific exonuclease RecJ [K07462; EC 3.1.-.-]
* DKM44_00510: single-stranded DNA-binding protein [K03111]
* DKM44_07380: DNA replication and repair protein RecF [K03629]
* recO (DKM44_06140): DNA repair protein RecO [K03584]
* DKM44_05445: recombination protein RecR [K06187]
* recA (DKM44_04115): recombinase RecA [K03553]
* polA (DKM44_08955): DNA polymerase I [K02335; EC 2.7.7.7]
* DKM44_09260: Holliday junction branch migration protein RuvA [K03550]
* DKM44_10675: Holliday junction branch migration DNA helicase RuvB [K03551; EC 5.6.2.4]
* DKM44_14960: crossover junction endodeoxyribonuclease RuvC [K01159; EC 3.1.21.10]
* DKM44_11505: DNA helicase RecG [K03655; EC 5.6.2.4]
* DKM44_11935: ATP-dependent DNA helicase RecG [K03655; EC 5.6.2.4]
* DKM44_02090: ATP-dependent RecD-like DNA helicase [K03581; EC 3.1.11.5]
* DKM44_12950: hypothetical protein [K03581; EC 3.1.11.5]
* DKM44_02720: DNA polymerase III subunit alpha [K02337; EC 2.7.7.7]
* dnaN (DKM44_00010): DNA polymerase III subunit beta [K02338; EC 2.7.7.7]
* DKM44_11120: hypothetical protein [K02343; EC 2.7.7.7]
* holA (DKM44_06260): DNA polymerase III subunit delta [K02340; EC 2.7.7.7]
* DKM44_14865: DNA polymerase III [K02341; EC 2.7.7.7]
* DKM44_01205: 3'-5' exonuclease [K02342; EC 2.7.7.7]
* DKM44_02070: DNA polymerase III subunit epsilon [K02342; EC 2.7.7.7]
* priA (DKM44_10185): primosomal protein N' [K04066; EC 5.6.2.4]

This pathway is Homologous recombination - Deinococcus irradiatisoli.
KEGG pathway dez03440
Class: Genetic Information Processing > Replication and repair
